A KEGG organism pathway
Organism: Molothrus aeneus (bronzed cowbird) (Eukaryotes > Animals > Birds > Passeriformes)
Projected from a reference pathway through KEGG orthologs, so not all of it need apply to this organism.
Only part of this genome's gene assignments is listed here.

## Reaction sequence 1 (genes listed for only part of it)
1. GTP => (8S)-3',8-Cyclo-7,8-dihydroguanosine 5'-triphosphate. Reaction R09394.
2. (8S)-3',8-Cyclo-7,8-dihydroguanosine 5'-triphosphate => Precursor Z. Reaction R11372.
3. Precursor Z => Molybdopterin. Precursor Z + 2 Thiocarboxy-[sulfur-carrier protein] <=> Molybdopterin + 2 Sulfur-carrier protein (R09395, EC 2.8.1.12). Catalysed by molybdopterin synthase catalytic subunit: 136569312.
4. Molybdopterin => Adenylated molybdopterin. ATP + Molybdopterin <=> Diphosphate + Adenylated molybdopterin (R09726, EC 2.7.7.75). Catalysed by gephyrin: GPHN (136557513).
5. Adenylated molybdopterin => Molybdoenzyme molybdenum cofactor. Adenylated molybdopterin + Molybdate <=> Molybdoenzyme molybdenum cofactor + AMP + H2O (R09735, EC 2.10.1.1). Catalysed by gephyrin: GPHN.

## Further reactions
- 7,8-Dihydroneopterin 3'-triphosphate => 7,8-Dihydroneopterin. 7,8-Dihydroneopterin 3'-triphosphate + 3 H2O <=> 7,8-Dihydroneopterin + 3 Orthophosphate (R04620, EC 3.1.3.1). Catalysed by alkaline phosphatase: 136560855.
- Dihydrofolate <=> Tetrahydrofolate. Tetrahydrofolate + NAD+ <=> Dihydrofolate + NADH + H+ (R00936, EC 1.5.1.3). Catalysed by dihydrofolate reductase: DHFR (136568904).
- Dihydrofolate <=> Tetrahydrofolate. Tetrahydrofolate + NADP+ <=> Dihydrofolate + NADPH + H+ (R00939, EC 1.5.1.3). Catalysed by dihydrofolate reductase: DHFR.
- 7,8-Dihydroneopterin 3'-triphosphate => 6-Carboxy-5,6,7,8-tetrahydropterin. 7,8-Dihydroneopterin 3'-triphosphate + H2O <=> 6-Carboxy-5,6,7,8-tetrahydropterin + Acetaldehyde + Triphosphate (R09959, EC 4.1.2.50). Catalysed by 6-pyruvoyltetrahydropterin/6-carboxytetrahydropterin synthase: PTS (136565702).
- 7,8-Dihydroneopterin 3'-triphosphate => 6-Pyruvoyltetrahydropterin. 7,8-Dihydroneopterin 3'-triphosphate <=> 6-Pyruvoyltetrahydropterin + Triphosphate (R04286, EC 4.2.3.12). Catalysed by 6-pyruvoyltetrahydropterin/6-carboxytetrahydropterin synthase: PTS.
- Dihydrofolate <=> Folate. Dihydrofolate + NAD+ <=> Folate + NADH + H+ (R02235, EC 1.5.1.3). Catalysed by dihydrofolate reductase: DHFR.
- Folate => Tetrahydrofolate. Tetrahydrofolate + 2 NAD+ <=> Folate + 2 NADH + 2 H+ (R00937, EC 1.5.1.3). Catalysed by dihydrofolate reductase: DHFR.
- Folate => Tetrahydrofolate. Tetrahydrofolate + 2 NADP+ <=> Folate + 2 NADPH + 2 H+ (R00940, EC 1.5.1.3). Catalysed by dihydrofolate reductase: DHFR.
- Dihydrofolate <=> Folate. Dihydrofolate + NADP+ <=> Folate + NADPH + H+ (R02236, EC 1.5.1.3). Catalysed by dihydrofolate reductase: DHFR.
- 6-Pyruvoyltetrahydropterin => 6-Lactoyl-5,6,7,8-tetrahydropterin. 6-Lactoyl-5,6,7,8-tetrahydropterin + NADP+ <=> 6-Pyruvoyltetrahydropterin + NADPH + H+ (R04285, EC 1.1.1.184). Catalysed by carbonyl reductase 1: CBR1 (136553793).
- Dihydrobiopterin <=> Tetrahydrobiopterin. Dihydrobiopterin + NADH + H+ <=> Tetrahydrobiopterin + NAD+ (R01793, EC 1.5.1.34). Catalysed by dihydropteridine reductase: QDPR (136555683).
- Tetrahydrobiopterin => 4a-Hydroxytetrahydrobiopterin. L-Tyrosine + Tetrahydrobiopterin + Oxygen <=> 3,4-Dihydroxy-L-phenylalanine + 4a-Hydroxytetrahydrobiopterin (R07212, EC 1.14.16.2). Catalysed by tyrosine 3-monooxygenase: 136556534, TH (136557952).
- Tetrahydrobiopterin => 4a-Hydroxytetrahydrobiopterin. L-Tryptophan + Tetrahydrobiopterin + Oxygen <=> 5-Hydroxy-L-tryptophan + 4a-Hydroxytetrahydrobiopterin (R07213, EC 1.14.16.4). Catalysed by tryptophan 5-monooxygenase: TPH2 (136556673), TPH1 (136557994).
- Dihydrobiopterin <=> Tetrahydrobiopterin. Dihydrobiopterin + NADPH + H+ <=> Tetrahydrobiopterin + NADP+ (R01794, EC 1.5.1.34). Catalysed by dihydropteridine reductase: QDPR.
- 7,8-Dihydrobiopterin => Tetrahydrobiopterin. Tetrahydrobiopterin + NADP+ <=> 7,8-Dihydrobiopterin + NADPH + H+ (R11765, EC 1.5.1.3). Catalysed by dihydrofolate reductase: DHFR.
- Sepiapterin => 7,8-Dihydrobiopterin. 7,8-Dihydrobiopterin + NADP+ <=> Sepiapterin + NADPH + H+ (R02975, EC 1.1.1.184). Catalysed by carbonyl reductase 1: CBR1.
- Molybdoenzyme molybdenum cofactor => Thio-molybdenum cofactor. Molybdoenzyme molybdenum cofactor + L-Cysteine + Reduced acceptor + H+ <=> Thio-molybdenum cofactor + L-Alanine + H2O + Acceptor (R11583, EC 2.8.1.9). Catalysed by molybdenum cofactor sulfurtransferase: MOCOS (136554095).
- THF-polyglutamate => Tetrahydrofolate. THF-polyglutamate + (n-1) H2O <=> Tetrahydrofolate + (n-1) L-Glutamate (R04242, EC 3.4.19.9). Catalysed by gamma-glutamyl hydrolase: GGH (136554713).

The pathway described above: Folate biosynthesis - Molothrus aeneus (bronzed cowbird)
KEGG pathway maen00790
Class: Metabolism > Metabolism of cofactors and vitamins
